One subsystem of AGORA2 Clostridium saccharolyticum WM1, a genome-scale metabolic model of Clostridium saccharolyticum WM1, version 2.01: 18 reactions and 34 genes.

1. Deoxyribokinase, EC 2.7.1.15
   ATP + 2-deoxy-D-ribose => 2-deoxy-D-ribose 5-phosphate(2-) + ADP + H+  (cytosol)
   Genes: CLOSA_RS09610 or CLOSA_RS16400 or CLOSA_RS21115 or CLOSA_RS15200 or CLOSA_RS16450

2. 2-Deoxy-D-ribose-5-phosphate acetaldehyde-lyase, EC 4.1.2.4
   2-deoxy-D-ribose 5-phosphate(2-) <=> Acetaldehyde + Glyceraldehyde 3-phosphate  (cytosol)
   Genes: CLOSA_RS05535 or CLOSA_RS20225 or CLOSA_RS09605

3. 2-dehydro-3-deoxy-D-gluconate-6-phosphate, EC 4.1.2.14
   2-Dehydro-3-deoxy-D-gluconate 6-phosphate <=> Glyceraldehyde 3-phosphate + Pyruvate  (cytosol)
   Genes: CLOSA_RS08385 and CLOSA_RS08385

4. Transaldolase, EC 2.2.1.2
   Glyceraldehyde 3-phosphate + Sedoheptulose 7-phosphate <=> D-Erythrose 4-phosphate + D-Fructose 6-phosphate  (cytosol)
   Genes: CLOSA_RS07525 or CLOSA_RS04805

5. Sedoheptulose 1,7-bisphosphate D-glyceraldehyde-3-phosphate-lyase, EC 4.1.2.13
   Sedoheptulose 1,7-bisphosphate <=> Dihydroxyacetone phosphate + D-Erythrose 4-phosphate  (cytosol)
   Genes: CLOSA_RS06280 or CLOSA_RS15195 or CLOSA_RS03115 or CLOSA_RS02415

6. Transketolase, EC 2.2.1.1
   D-Erythrose 4-phosphate + D-xylulose 5-phosphate(2-) <=> D-Fructose 6-phosphate + Glyceraldehyde 3-phosphate  (cytosol)
   Genes: CLOSA_RS00410 or (CLOSA_RS00310 or CLOSA_RS20675) or (CLOSA_RS20680 or CLOSA_RS00305)

7. Transketolase, EC 2.2.1.1
   alpha-D-Ribose 5-phosphate + D-xylulose 5-phosphate(2-) <=> Glyceraldehyde 3-phosphate + Sedoheptulose 7-phosphate  (cytosol)
   Genes: CLOSA_RS00410 or (CLOSA_RS20675 or CLOSA_RS00310) or (CLOSA_RS00305 or CLOSA_RS20680)

8. ATPSedoheptulose 7-phosphate 1-phosphotransferase, EC 2.7.1.11
   ATP + Sedoheptulose 7-phosphate => ADP + H+ + Sedoheptulose 1,7-bisphosphate  (cytosol)
   Genes: CLOSA_RS05600 or CLOSA_RS00920 or CLOSA_RS11470

9. 2-Deoxy-D-Ribose 1-Phosphate 1, 5-Phosphomutase Ec:5.4.2.7
   2-Deoxy-D-ribose 1-phosphate <=> 2-deoxy-D-ribose 5-phosphate(2-)  (cytosol)
   Genes: CLOSA_RS09125

10. 6-Phosphogluconolactonase, EC 3.1.1.31
   6-phospho-D-glucono-1,5-lactone + H2O => 6-Phospho-D-gluconate + H+  (cytosol)
   Genes: CLOSA_RS19555

11. Phosphopentomutase, EC 5.4.2.-, 5.4.2.2, 5.4.2.7
   alpha-D-Ribose 1-phosphate <=> alpha-D-Ribose 5-phosphate  (cytosol)
   Genes: CLOSA_RS09125

12. Phosphoribosylpyrophosphate Synthetase, EC 2.7.6.1
   ATP + alpha-D-Ribose 5-phosphate <=> AMP + H+ + 5-Phospho-alpha-D-ribose 1-diphosphate  (cytosol)
   Genes: CLOSA_RS10595 or CLOSA_RS00625

13. Ribose-5-Phosphate Isomerase, EC 5.3.1.6
   alpha-D-Ribose 5-phosphate <=> D-ribulose 5-phosphate(2-)  (cytosol)
   Genes: CLOSA_RS19545

14. Ribulose 5-Phosphate 3-Epimerase, EC 5.1.3.1
   D-ribulose 5-phosphate(2-) <=> D-xylulose 5-phosphate(2-)  (cytosol)
   Genes: CLOSA_RS10690

15. Ribokinase, EC 2.7.1.15
   ATP + D-ribose => ADP + H+ + alpha-D-Ribose 5-phosphate  (cytosol)
   Genes: CLOSA_RS09610 or CLOSA_RS16400 or CLOSA_RS21115 or CLOSA_RS15200 or CLOSA_RS16450

16. D-Ribulokinase, EC 2.7.1.47
   ATP + D-ribulose => ADP + H+ + D-ribulose 5-phosphate(2-)  (cytosol)
   Genes: CLOSA_RS10495 or CLOSA_RS03560

17. L-ribulokinase (L-ribulose), EC 2.7.1.16
   ATP + L-Ribulose => ADP + H+ + L-Ribulose 5-phosphate  (cytosol)
   Genes: CLOSA_RS10495 or CLOSA_RS03560

18. Xylulokinase, EC 2.7.1.17
   ATP + D-xylulose => ADP + H+ + D-xylulose 5-phosphate(2-)  (cytosol)
   Genes: CLOSA_RS07405 or CLOSA_RS10500 or CLOSA_RS06920

Genes: CLOSA_RS09610, CLOSA_RS16400, CLOSA_RS21115, CLOSA_RS15200, CLOSA_RS16450, CLOSA_RS05535, CLOSA_RS20225, CLOSA_RS09605, CLOSA_RS08385, CLOSA_RS06280, CLOSA_RS15195, CLOSA_RS03115, CLOSA_RS02415, CLOSA_RS05600, CLOSA_RS00920, CLOSA_RS11470, CLOSA_RS19555, CLOSA_RS09125, CLOSA_RS10595, CLOSA_RS00625, CLOSA_RS10495, CLOSA_RS03560, CLOSA_RS10690, CLOSA_RS19545, CLOSA_RS07525, CLOSA_RS04805, CLOSA_RS00410, CLOSA_RS20675, CLOSA_RS00310, CLOSA_RS00305, CLOSA_RS20680, CLOSA_RS07405, CLOSA_RS10500, CLOSA_RS06920

Subsystem: Pentose phosphate pathway